Protein homeostasis > ubiquitin-proteasome system > ubiquitin-fold protein conjugation > ubiquitin conjugation (ubiquitylation) > ubiquitin-ligase E3 activities > RING-domain E3 ligase activities > E3 ubiquitin ligase (BRG)
Salvia bowleyana, MapMan bin assignment (PLAZA 5.0)

Identifier: 19.2.2.1.4.3.11
Parent bin: Protein homeostasis > ubiquitin-proteasome system > ubiquitin-fold protein conjugation > ubiquitin conjugation (ubiquitylation) > ubiquitin-ligase E3 activities > RING-domain E3 ligase activities

Genes assigned to this bin (1):
- SalBow7G4331
